EMBL GEMs Fictibacillus gelatini DSM 15865: Valine, leucine, and isoleucine metabolism
Organism: Fictibacillus gelatini DSM 15865
19 reactions and 18 genes.
The model file names no subsystems; reactions are grouped by the subsystem or pathway that their identifiers have in BiGG, VMH, KEGG or MetaCyc, so a group may be only a fragment of its pathway.

1. 3-hydroxyisobutyryl-CoA hydrolase, EC 3.1.2.4
   H2O + (S)-3-Hydroxyisobutyryl-CoA => CoA + H+ + 3-Hydroxy-2-methylpropanoate  (cytosol)

2. Acetolactate synthase, EC 2.2.1.6
   H+ + 2 Pyruvate => (S)-2-Acetolactate + CO2  (cytosol)
   Genes: WP_035350354.1 or (WP_026676487.1 and WP_051291289.1)

3. Ketol-acid reductoisomerase (2,3-dihydroxy-3-methylbutanoate), EC 1.1.1.86
   (R)-2,3-Dihydroxy-3-methylbutanoate + NADP+ <=> (S)-2-Acetolactate + H+ + NADPH  (cytosol)
   Genes: WP_026676486.1

4. Acyl CoA dehydrogenase  isobutyryl CoA, EC 1.3.99.2
   O2 + 2 Isobutyryl-CoA => 2 H2O + 2 2-Methylprop-2-enoyl-CoA  (cytosol)
   Genes: WP_026676335.1 or WP_035350702.1 or WP_051291475.1

5. Dihydroxy-acid dehydratase (2,3-dihydroxy-3-methylbutanoate), EC 4.2.1.9
   (R)-2,3-Dihydroxy-3-methylbutanoate => 3-Methyl-2-oxobutanoate + H2O  (cytosol)
   Genes: WP_026676489.1

6. 2-isopropylmalate synthase, EC 2.3.3.13
   3-Methyl-2-oxobutanoate + Acetyl-CoA + H2O => 3-Carboxy-3-hydroxy-4-methylpentanoate + CoA + H+  (cytosol)
   Genes: WP_026678254.1 or WP_081412569.1

7. 2-isopropylmalate hydratase, EC 4.2.1.33
   2-Isopropylmaleate + H2O <=> 3-Carboxy-3-hydroxy-4-methylpentanoate  (cytosol)
   Genes: WP_026676482.1 and WP_026676483.1

8. Valine dehydrogenase, EC 1.4.1.23, 1.4.1.9
   H2O + NAD+ + L-Valine <=> 3-Methyl-2-oxobutanoate + H+ + NADH + Ammonium  (cytosol)
   Genes: WP_026676835.1

9. Valine transaminase, EC 2.6.1.6
   2-Oxoglutarate + L-Valine <=> 3-Methyl-2-oxobutanoate + L-Glutamate  (cytosol)
   Genes: WP_026676490.1 or WP_026679033.1

10. Isoleucine transaminase, EC 2.6.1.42
   2-Oxoglutarate + L-Isoleucine <=> (S)-3-Methyl-2-oxopentanoate + L-Glutamate  (cytosol)
   Genes: WP_026676490.1 or WP_026679033.1

11. Leucine transaminase, EC 2.6.1.67
   2-Oxoglutarate + L-Leucine <=> 4-Methyl-2-oxopentanoate + L-Glutamate  (cytosol)
   Genes: WP_026676490.1 or WP_026679033.1

12. L leucine dehydrogenase, EC 1.4.1.9
   H2O + L-Leucine + NAD+ <=> 4-Methyl-2-oxopentanoate + H+ + NADH + Ammonium  (cytosol)
   Genes: WP_026676835.1

13. 3-isopropylmalate dehydrogenase, EC 1.1.1.85
   3-Carboxy-2-hydroxy-4-methylpentanoate + NAD+ => 3-Carboxy-4-methyl-2-oxopentanoate + H+ + NADH  (cytosol)
   Genes: WP_026676484.1

14. 2-Oxo-4-methyl-3-carboxypentanoate decarboxylation, EC 1.1.1.85
   3-Carboxy-4-methyl-2-oxopentanoate + H+ => 4-Methyl-2-oxopentanoate + CO2  (cytosol)
   Genes: none (spontaneous)

15. 3-isopropylmalate dehydratase, EC 4.2.1.33
   3-Carboxy-2-hydroxy-4-methylpentanoate <=> 2-Isopropylmaleate + H2O  (cytosol)
   Genes: WP_026676482.1 and WP_026676483.1

16. L-threonine deaminase, EC 4.3.1.19
   L-Threonine => 2-Oxobutanoate + Ammonium  (cytosol)
   Genes: WP_026677653.1 or WP_035351030.1

17. 2-aceto-2-hydroxybutanoate synthase, EC 2.2.1.6
   2-Oxobutanoate + H+ + Pyruvate => (S)-2-Aceto-2-hydroxybutanoate + CO2  (cytosol)
   Genes: WP_026676487.1 and WP_051291289.1

18. Ketol-acid reductoisomerase (2-Acetolactate), EC 1.1.1.86
   (S)-2-Aceto-2-hydroxybutanoate + H+ + NADPH <=> (R)-2,3-Dihydroxy-3-methylpentanoate + NADP+  (cytosol)
   Genes: WP_026676486.1

19. Dihydroxy-acid dehydratase (2,3-dihydroxy-3-methylpentanoate), EC 4.2.1.9
   (R)-2,3-Dihydroxy-3-methylpentanoate => (S)-3-Methyl-2-oxopentanoate + H2O  (cytosol)
   Genes: WP_026676489.1

Genes: WP_026676487.1, WP_051291289.1, WP_035350354.1, WP_026676335.1, WP_035350702.1, WP_051291475.1, WP_026676489.1, WP_026676490.1, WP_026679033.1, WP_026676484.1, WP_026676482.1, WP_026676483.1, WP_026678254.1, WP_081412569.1, WP_026676486.1, WP_026676835.1, WP_026677653.1, WP_035351030.1